Pathway: Nonribosomal peptide structures - Taurinivorans muris
KEGG pathway tmur01054
Organism: Taurinivorans muris (Prokaryotes > Bacteria > Thermodesulfobacteriota > Taurinivorans)
Derived from the reference map by orthology, which does not show that the pathway is active here.
Class: Metabolism > Metabolism of terpenoids and polyketides

## Genes
- JBF11_04950: aspartate/glutamate racemase family protein [K01779; EC 5.1.1.13]
- JBF11_05530: amino acid racemase [K01779; EC 5.1.1.13]

## Compounds on the reference map, across all species
L-Serine; Viomycin; Bleomycin B2; Microcystin LR; Gramicidin S; Pristinamycin IA; Mycosubtilin; Tyrocidine; Fengycin; Surfactin; Lichenysin D; Iturin A; Bacillomycin D; Syringomycin; Bacitracin A; Aminomalonyl-[acp]; Colibactin
